Pyruvate metabolism - Planococcus rifietoensis
KEGG pathway prt00620
Organism: Planococcus rifietoensis (Prokaryotes > Bacteria > Bacilli > Planococcus)
The steps and any description are KEGG's general ones. This genome's genes are matched to them by orthology.
Class: Metabolism > Carbohydrate metabolism

Pyruvate oxidation, pyruvate => acetyl-CoA (module M00307, complete in this genome)
Step 1: Pyruvate + Thiamin diphosphate => 2-(alpha-Hydroxyethyl)thiamine diphosphate. Pyruvate + Thiamin diphosphate <=> 2-(alpha-Hydroxyethyl)thiamine diphosphate + CO2 (R00014, EC 1.2.4.1). Catalysed by pyruvate dehydrogenase E1 component subunit alpha: AUC31_16730; pyruvate dehydrogenase E1 component subunit beta: AUC31_16735.
Step 2: 2-(alpha-Hydroxyethyl)thiamine diphosphate + Enzyme N6-(lipoyl)lysine <=> [Dihydrolipoyllysine-residue acetyltransferase] S-acetyldihydrolipoyllysine + Thiamin diphosphate (R03270, EC 1.2.4.1). Catalysed by pyruvate dehydrogenase E1 component subunit alpha: AUC31_16730; pyruvate dehydrogenase E1 component subunit beta: AUC31_16735.
Step 3: [Dihydrolipoyllysine-residue acetyltransferase] S-acetyldihydrolipoyllysine <=> Acetyl-CoA + Enzyme N6-(dihydrolipoyl)lysine. Acetyl-CoA + Enzyme N6-(dihydrolipoyl)lysine <=> CoA + [Dihydrolipoyllysine-residue acetyltransferase] S-acetyldihydrolipoyllysine (R02569, EC 2.3.1.12). Catalysed by pyruvate dehydrogenase E2 component (dihydrolipoyllysine-residue acetyltransferase): AUC31_02115, AUC31_16740.
  Alternative to steps 1-3: Pyruvate => Acetyl-CoA. Pyruvate + CoA + NAD+ <=> Acetyl-CoA + CO2 + NADH + H+ (R00209, EC 1.2.1.104). Catalysed by pyruvate dehydrogenase E1 component subunit alpha: AUC31_16730; pyruvate dehydrogenase E1 component subunit beta: AUC31_16735; dihydrolipoyl dehydrogenase: AUC31_02110, AUC31_02275, AUC31_16745; pyruvate dehydrogenase E2 component (dihydrolipoyllysine-residue acetyltransferase): AUC31_02115, AUC31_16740.
Step 4: Enzyme N6-(dihydrolipoyl)lysine <=> Enzyme N6-(lipoyl)lysine. Enzyme N6-(dihydrolipoyl)lysine + NAD+ <=> Enzyme N6-(lipoyl)lysine + NADH + H+ (R07618, EC 1.8.1.4). Catalysed by dihydrolipoyl dehydrogenase: AUC31_02110, AUC31_02275, AUC31_16745.

Further reactions
  Oxaloacetate <=> (S)-Malate. (S)-Malate + NAD+ <=> Oxaloacetate + NADH + H+ (R00342, EC 1.1.1.37). Catalysed by malate dehydrogenase: AUC31_03460.
  Phosphoenolpyruvate => Pyruvate. ATP + Pyruvate <=> ADP + Phosphoenolpyruvate (R00200, EC 2.7.1.40). Catalysed by pyruvate kinase: AUC31_03480.
  Pyruvate => Acetyl phosphate. Pyruvate + Orthophosphate + Oxygen <=> Acetyl phosphate + Hydrogen peroxide + CO2 (R00207, EC 1.2.3.3). Catalysed by pyruvate oxidase: AUC31_03835.
  Acetate <=> Acetyl adenylate. ATP + Acetate <=> Diphosphate + Acetyl adenylate (R00316, EC 6.2.1.1). Catalysed by acetyl-CoA synthetase: AUC31_03600, AUC31_03660, AUC31_13530.
  Acetyl adenylate <=> Acetyl-CoA. Acetyl adenylate + CoA <=> AMP + Acetyl-CoA (R00236, EC 6.2.1.1). Catalysed by acetyl-CoA synthetase: AUC31_03600, AUC31_03660, AUC31_13530.
  Acetyl-CoA => Acetoacetyl-CoA. 2 Acetyl-CoA <=> CoA + Acetoacetyl-CoA (R00238, EC 2.3.1.9). Catalysed by acetyl-CoA C-acetyltransferase: AUC31_00445, AUC31_13980.
  Acetyl-CoA => (S)-Malate. (S)-Malate + CoA <=> Acetyl-CoA + H2O + Glyoxylate (R00472, EC 2.3.3.9). Catalysed by malate synthase: AUC31_15985.
  (S)-Malate <=> Pyruvate. (S)-Malate + NAD+ <=> Pyruvate + CO2 + NADH + H+ (R00214, EC 1.1.1.38). Catalysed by malate dehydrogenase (oxaloacetate-decarboxylating): AUC31_15780.
  Pyruvate => Oxaloacetate. ATP + Pyruvate + HCO3- <=> ADP + Orthophosphate + Oxaloacetate (R00344, EC 6.4.1.1). Catalysed by pyruvate carboxylase: AUC31_16825.
  Acetate <=> Acetyl-CoA. Succinyl-CoA + Acetate <=> Acetyl-CoA + Succinate (R10343, EC 2.8.3.18). Catalysed by succinyl-CoA:acetate CoA-transferase: AUC31_12555, AUC31_12565.
  Acetyl-CoA => Malonyl-CoA. ATP + Acetyl-CoA + HCO3- <=> ADP + Orthophosphate + Malonyl-CoA (R00742, EC 6.4.1.2). Catalysed by acetyl-CoA carboxylase, biotin carboxylase subunit: AUC31_02365, AUC31_16935; acetyl-CoA carboxylase carboxyl transferase subunit alpha: AUC31_03490; acetyl-CoA carboxylase carboxyl transferase subunit beta: AUC31_03495; acetyl-CoA carboxylase biotin carboxyl carrier protein: AUC31_02370, AUC31_16940.
  Acetyl-CoA => alpha-Isopropylmalate. alpha-Isopropylmalate + CoA <=> Acetyl-CoA + 3-Methyl-2-oxobutanoic acid + H2O (R01213, EC 2.3.3.13). Catalysed by 2-isopropylmalate synthase: AUC31_09670.
  (R)-Lactate => Pyruvate. (R)-Lactate + 2 Ferricytochrome c <=> Pyruvate + 2 Ferrocytochrome c + 2 H+ (R00197, EC 1.1.2.4). Catalysed by D-lactate dehydrogenase (cytochrome): AUC31_06415.
  Oxaloacetate <=> Phosphoenolpyruvate. ATP + Oxaloacetate <=> ADP + Phosphoenolpyruvate + CO2 (R00341, EC 4.1.1.49). Catalysed by phosphoenolpyruvate carboxykinase (ATP): AUC31_03860.
  Phosphoenolpyruvate => Pyruvate. Nucleoside triphosphate + Pyruvate <=> NDP + Phosphoenolpyruvate (R02320, EC 2.7.1.40). Catalysed by pyruvate kinase: AUC31_03480.
  (S)-Malate <=> Fumarate. (S)-Malate <=> Fumarate + H2O (R01082, EC 4.2.1.2). Catalysed by fumarate hydratase, class II: AUC31_08160.
  (S)-Malate <=> Oxaloacetate. (S)-Malate + FAD <=> Oxaloacetate + FADH2 (R01257, EC 1.1.5.4). Catalysed by malate dehydrogenase (quinone): AUC31_10770.
  Acetaldehyde <=> Acetate. Acetaldehyde + NAD+ + H2O <=> Acetate + NADH + H+ (R00710, EC 1.2.1.3). Catalysed by aldehyde dehydrogenase (NAD+): AUC31_16535.
  Acetaldehyde <=> Acetate. Acetaldehyde + NADP+ + H2O <=> Acetate + NADPH + H+ (R00711, EC 1.2.1.-). Catalysed by aldehyde dehydrogenase: AUC31_12795.
  Ethanol <=> Acetaldehyde. Ethanol + NAD+ <=> Acetaldehyde + NADH + H+ (R00754, EC 1.1.1.1). Catalysed by S-(hydroxymethyl)glutathione dehydrogenase / alcohol dehydrogenase: AUC31_13585.
  (R)-S-Lactoylglutathione => (R)-Lactate. (R)-S-Lactoylglutathione + H2O <=> Glutathione + (R)-Lactate (R01736, EC 3.1.2.6). Catalysed by hydroxyacylglutathione hydrolase: AUC31_02460.
  Methylglyoxal => Pyruvate. Methylglyoxal + NAD+ + H2O <=> Pyruvate + NADH + H+ (R00203, EC 1.2.1.22). Catalysed by lactaldehyde dehydrogenase / glycolaldehyde dehydrogenase: AUC31_11255.
  Methylglyoxal <=> (S)-Lactaldehyde. (S)-Lactaldehyde + NADP+ <=> Methylglyoxal + NADPH + H+ (R02260, EC 1.1.1.283). Catalysed by methylglyoxal/glyoxal reductase: AUC31_04895, AUC31_11685, AUC31_15120.
  (S)-Lactaldehyde => (S)-Lactate. (S)-Lactaldehyde + NAD+ + H2O <=> (S)-Lactate + NADH + H+ (R01446, EC 1.2.1.22). Catalysed by lactaldehyde dehydrogenase / glycolaldehyde dehydrogenase: AUC31_11255.
  (R)-S-Lactoylglutathione <=> Methylglyoxal. (R)-S-Lactoylglutathione <=> Glutathione + Methylglyoxal (R02530, EC 4.4.1.5). Catalysed by lactoylglutathione lyase: AUC31_14790.

Other genes on the map
  AUC31_15115: D-glycerate dehydrogenase [K00090; EC 1.1.1.79, 1.1.1.81, 1.1.1.215]
  AUC31_16290: hypothetical protein [K29029; EC 5.3.2.2]

Modules complete in this genome
  Pyruvate oxidation, pyruvate => acetyl-CoA (M00307)
